Redox homeostasis > thiol-based redox regulation > thioredoxin activities > atypical thioredoxin (ACHT)
Gossypium hirsutum, MapMan bin assignment (PLAZA 5.0)

Identifier: 10.4.3.5
Parent bin: Redox homeostasis > thiol-based redox regulation > thioredoxin activities

Genes assigned to this bin (13):
Gohir.A12G178550, Gohir.A11G240000, Gohir.D05G031000, Gohir.A13G101600, Gohir.A06G072000, Gohir.D13G105100, Gohir.D08G067000, Gohir.D12G181000, Gohir.D06G070500, Gohir.D13G169900, Gohir.D11G249500, Gohir.A08G057700, Gohir.A13G166700
